# Chromatin organisation > DNA methylation

Organism: Daucus carota
Source: MapMan bin assignment (PLAZA 5.0)

Chromatin organisation > DNA methylation > RNA-directed DNA methylation (RdDM) pathway (71):
DCAR_016850, DCAR_013511, DCAR_015406, DCAR_018905, DCAR_001243, DCAR_029659, DCAR_031726, DCAR_020614, DCAR_017341, DCAR_018978, DCAR_001556, DCAR_020630, DCAR_006401, DCAR_003655, DCAR_018792, DCAR_009620, DCAR_026519, DCAR_016027, DCAR_018911, DCAR_004371, DCAR_023078, DCAR_028963, DCAR_007077, DCAR_030335, DCAR_030765,
DCAR_001858, DCAR_019949, DCAR_008806, DCAR_027356, DCAR_019107, DCAR_029552, DCAR_026156, DCAR_001854, DCAR_018777, DCAR_004316, DCAR_019583, DCAR_015058, DCAR_013130, DCAR_027514, DCAR_019950, DCAR_030339, DCAR_031305, DCAR_026526, DCAR_011852, DCAR_020743, DCAR_017327, DCAR_011239, DCAR_020019, DCAR_023950, DCAR_021141,
DCAR_032340, DCAR_026521, DCAR_019329, DCAR_021137, DCAR_001859, DCAR_003074, DCAR_012859, DCAR_026157, DCAR_016946, DCAR_032426, DCAR_024079, DCAR_007791, DCAR_007076, DCAR_019952, DCAR_021136, DCAR_013057, DCAR_008808, DCAR_022912, DCAR_014681, DCAR_000760, DCAR_019311

Chromatin organisation > DNA methylation > RNA-independent DNA methylation (19):
- DCAR_019722
- DCAR_007690
- DCAR_016935
- DCAR_009865
- DCAR_006422
- DCAR_005752
- DCAR_028247
- DCAR_013202
- DCAR_019914
- DCAR_004511
- DCAR_013128
- DCAR_006535
- DCAR_001613
- DCAR_009626
- DCAR_016251
- DCAR_019941
- DCAR_031310
- DCAR_003283
- DCAR_005032

Chromatin organisation > DNA methylation > ROS1-mediated DNA demethylation (14):
DCAR_006374 DCAR_017626 DCAR_004685 DCAR_000566 DCAR_019593 DCAR_013953 DCAR_014734 DCAR_004562 DCAR_018892 DCAR_015293 DCAR_029993 DCAR_015607 DCAR_021018 DCAR_001935

Chromatin organisation > DNA methylation > cytosine methylation reader activities (6):
DCAR_009314 DCAR_017805 DCAR_027418 DCAR_002762 DCAR_014893 DCAR_020917

Identifier: 12.5
Parent bin: Chromatin organisation
Child terms with annotated genes: Chromatin organisation > DNA methylation > RNA-directed DNA methylation (RdDM) pathway (71); Chromatin organisation > DNA methylation > RNA-independent DNA methylation (19); Chromatin organisation > DNA methylation > ROS1-mediated DNA demethylation (14); Chromatin organisation > DNA methylation > cytosine methylation reader activities (6)
